Protein homeostasis > ubiquitin-proteasome system > 26S proteasome > 19S regulatory particle > ATPase components > regulatory component RPT3
Solanum lycopersicum, MapMan bin assignment (PLAZA 5.0)

Identifier: 19.2.5.2.1.3
Parent bin: Protein homeostasis > ubiquitin-proteasome system > 26S proteasome > 19S regulatory particle > ATPase components

Genes assigned to this bin (2):
- LOC101261929 (26S proteasome regulatory subunit 6B homolog)
- LOC101268289 (26S proteasome regulatory subunit 6B homolog)
